Organism: Morus notabilis
Source: PlantRegMap
Method: promoter scan with the factor's binding motif, no further support

Genes with the motif in their promoter (235):
L484_000681, L484_001155, L484_001316, L484_001542, L484_001551, L484_001642, L484_001656, L484_001755, L484_001891, L484_001892, L484_001898, L484_002056, L484_002118, L484_002229, L484_002230, L484_002428, L484_002429, L484_002531, L484_002793, L484_002805, L484_002846, L484_002884, L484_002896, L484_002912, L484_002960,
L484_003016, L484_003100, L484_003389, L484_003429, L484_003502, L484_003558, L484_003709, L484_003764, L484_003834, L484_003852, L484_003894, L484_003953, L484_003954, L484_003997, L484_004050, L484_004092, L484_004095, L484_004373, L484_004459, L484_004524, L484_004609, L484_004733, L484_004770, L484_004957, L484_005231,
L484_005621, L484_005664, L484_005742, L484_005966, L484_006120, L484_006270, L484_006279, L484_006986, L484_007089, L484_007260, L484_007268, L484_007410, L484_007411, L484_007646, L484_007675, L484_007738, L484_008028, L484_008313, L484_008376, L484_008627, L484_008834, L484_008965, L484_009058, L484_009082, L484_009219,
L484_009275, L484_009324, L484_009410, L484_009444, L484_009482, L484_009577, L484_009665, L484_009814, L484_010030, L484_010128, L484_010218, L484_010244, L484_010316, L484_010359, L484_010534, L484_010564, L484_010639, L484_010946, L484_011013, L484_011105, L484_011183, L484_011266, L484_011277, L484_011761, L484_011929,
L484_011979, L484_011995, L484_011997, L484_012085, L484_012097, L484_012355, L484_012423, L484_012583, L484_012601, L484_012628, L484_012632, L484_012653, L484_012707, L484_012851, L484_013025, L484_013033, L484_013216, L484_013265, L484_013283, L484_013544, L484_013702, L484_013732, L484_014281, L484_014346, L484_014446,
L484_014598, L484_014719, L484_014898, L484_015047, L484_015107, L484_015179, L484_015261, L484_015268, L484_015279, L484_015490, L484_015608, L484_015734, L484_015748, L484_015792, L484_015799, L484_015833, L484_016171, L484_016195, L484_016264, L484_016642, L484_016651, L484_016694, L484_017117, L484_017118, L484_017224,
L484_017286, L484_017334, L484_017574, L484_017735, L484_017786, L484_017809, L484_017877, L484_017942, L484_018012, L484_018088, L484_018099, L484_018190, L484_018380, L484_018396, L484_018549, L484_019165, L484_019249, L484_019445, L484_019504, L484_019747, L484_019817, L484_019827, L484_019888, L484_020483, L484_020728,
L484_020941, L484_021068, L484_021106, L484_021306, L484_021335, L484_021337, L484_021543, L484_021544, L484_021669, L484_021670, L484_021714, L484_022011, L484_022024, L484_022071, L484_022138, L484_022229, L484_022311, L484_022935, L484_023124, L484_023428, L484_023467, L484_023482, L484_023524, L484_023677, L484_023777,
L484_023778, L484_023929, L484_023999, L484_024017, L484_024053, L484_024346, L484_024451, L484_024588, L484_024851, L484_024935, L484_025043, L484_025294, L484_025564, L484_025725, L484_025733, L484_025841, L484_026090, L484_026434, L484_026452, L484_026526, L484_026548, L484_026556, L484_026594, L484_026917, L484_027384,
L484_027531, L484_027569, L484_027576, L484_027595, L484_027685, L484_027888, L484_027897, L484_028008, Probable, Putative

Regulon: L484_028055 targets
